L-proline biosynthesis in Legionella sainthelensi

Class: Amino-acid biosynthesis. Proteins placed by automatic annotation (unreviewed entries).

Sub-pathway: L-glutamate 5-semialdehyde from L-glutamate
Step 1 of 2: glutamate 5-kinase (EC 2.7.2.11). Genes: proB (CAB17_02525, A0A2H5FHN3)
  L-glutamate + ATP = L-glutamyl 5-phosphate + ADP [RHEA:14877]
Step 2 of 2: glutamate-5-semialdehyde dehydrogenase (EC 1.2.1.41). Genes: proA (CAB17_02530, A0A2H5FHS0)
  L-glutamate 5-semialdehyde + phosphate + NADP(+) = L-glutamyl 5-phosphate + NADPH + H(+) [RHEA:19541]
